L-threonine biosynthesis in Komagataeibacter rhaeticus

Class: Amino-acid biosynthesis. Proteins placed by automatic annotation (unreviewed entries).

Sub-pathway: L-threonine from L-aspartate
Step 1 of 5: aspartate kinase (EC 2.7.2.4). Genes: GWK63_08525 (A0A181CB02)
  L-aspartate + ATP = 4-phospho-L-aspartate + ADP [RHEA:23776]
Step 2 of 5: aspartate-semialdehyde dehydrogenase (EC 1.2.1.11). Genes: asd (GWK63_00815, A0A181C6Q3)
  L-aspartate 4-semialdehyde + phosphate + NADP(+) = 4-phospho-L-aspartate + NADPH + H(+) [RHEA:24284]
Step 4 of 5: homoserine kinase (EC 2.7.1.39). Genes: thrB (GWK63_10560, A0A181CC54)
  L-homoserine + ATP = O-phospho-L-homoserine + ADP + H(+) [RHEA:13985]
Step 5 of 5: threonine synthase (EC 4.2.3.1). Genes: GWK63_03775 (A0A181C893)
  O-phospho-L-homoserine + H2O = L-threonine + phosphate [RHEA:10840]

Not placed at a step:
Other members. Genes: GWK63_12455 (A0A181CD52)
